Glyoxylate and dicarboxylate metabolism - Onthophagus taurus (bull-headed dung beetle)
KEGG pathway otu00630
Organism: Onthophagus taurus (bull-headed dung beetle) (Eukaryotes > Animals > Insects > Coleoptera)
Derived from the reference map by orthology, which does not show that the pathway is active here.
Class: Metabolism > Carbohydrate metabolism

Photorespiration (module M00532, partly present)
1. D-Ribulose 1,5-bisphosphate => 2-Phosphoglycolate + 3-Phospho-D-glycerate. Reaction R03140. No gene is listed for this step.
2. 2-Phosphoglycolate => Glycolate. 2-Phosphoglycolate + H2O <=> Glycolate + Orthophosphate (R01334, EC 3.1.3.18). Catalysed by phosphoglycolate phosphatase: 111413170, 111413174.
3. Glycolate + Oxygen <=> Glyoxylate + Hydrogen peroxide (R00475, EC 1.1.3.15). Catalysed by (S)-2-hydroxy-acid oxidase: Hao (111422575).
4. Hydrogen peroxide => Oxygen. 2 Hydrogen peroxide <=> Oxygen + 2 H2O (R00009, EC 1.11.1.6). Catalysed by catalase: 111420431, Cat (111422784).
5. From the product of step 3: Glyoxylate + L-Glutamate => 2-Oxoglutarate + Glycine. Glycine + 2-Oxoglutarate <=> Glyoxylate + L-Glutamate (R00372, EC 2.6.1.44). Catalysed by alanine-glyoxylate transaminase / (R)-3-amino-2-methylpropionate-pyruvate transaminase: 111421259; alanine-glyoxylate transaminase / serine-glyoxylate transaminase / serine-pyruvate transaminase: 111427147.
- Alternative to step 5: Glyoxylate => Glycine. L-Alanine + Glyoxylate <=> Pyruvate + Glycine (R00369, EC 2.6.1.44). Catalysed by alanine-glyoxylate transaminase / (R)-3-amino-2-methylpropionate-pyruvate transaminase: 111421259; alanine-glyoxylate transaminase / serine-glyoxylate transaminase / serine-pyruvate transaminase: 111427147.
6. Glycine => L-Serine. 5,10-Methylenetetrahydrofolate + Glycine + H2O <=> Tetrahydrofolate + L-Serine (R00945, EC 2.1.2.1). Catalysed by glycine hydroxymethyltransferase: Shmt (111426577).
7. L-Serine + Glyoxylate <=> Hydroxypyruvate + Glycine (R00588, EC 2.6.1.45). Catalysed by alanine-glyoxylate transaminase / serine-glyoxylate transaminase / serine-pyruvate transaminase: 111427147.
8. Hydroxypyruvate => D-Glycerate. D-Glycerate + NAD+ <=> Hydroxypyruvate + NADH + H+ (R01388, EC 1.1.1.81). Catalysed by glyoxylate/hydroxypyruvate reductase: 111413587. Alternatively: D-Glycerate + NADP+ <=> Hydroxypyruvate + NADPH + H+ (R01392, EC 1.1.1.79, 1.1.1.81). Catalysed by glyoxylate/hydroxypyruvate reductase: 111413587.
9. D-Glycerate => 3-Phospho-D-glycerate. Reaction R01514. No gene is listed for this step.
10. From the product of step 7: Glycine => Ammonia. Glycine + Tetrahydrofolate + NAD+ <=> 5,10-Methylenetetrahydrofolate + Ammonia + CO2 + NADH + H+ (R01221, EC 1.4.1.27). Catalysed by glycine cleavage system P protein (glycine dehydrogenase): 111421105; dihydrolipoyl dehydrogenase: 111429238; glycine cleavage system H protein: ppl (111419196).

Glyoxylate cycle (module M00012, partly present)
1. Acetyl-CoA + Oxaloacetate <=> Citrate. Citrate + CoA <=> Acetyl-CoA + H2O + Oxaloacetate (R00351, EC 2.3.3.1). Catalysed by citrate synthase: 111416838, 111416842.
2. Citrate <=> cis-Aconitate. Citrate <=> cis-Aconitate + H2O (R01325, EC 4.2.1.3). Catalysed by aconitate hydratase: mAcon1 (111421427), 111427669.
3. cis-Aconitate <=> Isocitrate. Isocitrate <=> cis-Aconitate + H2O (R01900, EC 4.2.1.3). Catalysed by aconitate hydratase: mAcon1, 111427669.
4. Isocitrate => Glyoxylate. Reaction R00479. No gene is listed for this step.
5. Acetyl-CoA + Glyoxylate => (S)-Malate. Reaction R00472 or R00473 then R10612. No gene is listed for this step.
6. (S)-Malate <=> Oxaloacetate. (S)-Malate + NAD+ <=> Oxaloacetate + NADH + H+ (R00342, EC 1.1.1.37). Catalysed by malate dehydrogenase: Mdh1 (111423720); malate dehydrogenase: 111413175, Mdh2 (111418228), 111426136.

Further reactions
- Acetyl-CoA => Acetoacetyl-CoA. 2 Acetyl-CoA <=> CoA + Acetoacetyl-CoA (R00238, EC 2.3.1.9). Catalysed by acetyl-CoA C-acetyltransferase: Acat1 (111416079), Acat2 (111425230).
- Glycolate <=> Glyoxylate. Glycolate + NADP+ <=> Glyoxylate + NADPH + H+ (R00465, EC 1.1.1.79). Catalysed by glyoxylate/hydroxypyruvate reductase: 111413587.
- L-Glutamate => L-Glutamine. ATP + L-Glutamate + Ammonia <=> ADP + Orthophosphate + L-Glutamine (R00253, EC 6.3.1.2). Catalysed by glutamine synthetase: Gs2 (111427100).
- Hydroxypyruvate <=> 2-Hydroxy-3-oxopropanoate (R01394, EC 5.3.1.22). Catalysed by hydroxypyruvate isomerase: Gip (111423656).
- D-Glycerate => 2-Phospho-D-glycerate. D-Glycerate + ATP <=> 2-Phospho-D-glycerate + ADP (R08572, EC 2.7.1.165). Catalysed by glycerate 2-kinase: 111424257.
- Acetate => Acetyl-CoA. ATP + Acetate + CoA <=> AMP + Diphosphate + Acetyl-CoA (R00235, EC 6.2.1.1). Catalysed by acetyl-CoA synthetase: AcCoAS (111419145).
- N-Formylderivatives => Formate. L-Formylkynurenine + H2O <=> Formate + L-Kynurenine (R01959, EC 3.5.1.9). Catalysed by arylformamidase: 111428333.

Compounds on the reference map, across all species
Oxygen; CO2; Ammonia; Pyruvate; Acetyl-CoA; L-Glutamate; 2-Oxoglutarate; Hydrogen peroxide; Acetate; Oxaloacetate; Glycine; Succinate; Glyoxylate; Formate; L-Glutamine; L-Serine; Succinyl-CoA; Propanoyl-CoA; Glycerone phosphate; Butanoyl-CoA; (S)-Malate; Citrate; Glycolate; Hydroxypyruvate; 3-Phospho-D-glycerate; Oxalate; D-Glycerate; Glycolaldehyde; Isocitrate; Oxalyl-CoA; Acetoacetyl-CoA; cis-Aconitate; meso-Tartaric acid; 2-Phospho-D-glycerate; (S)-Methylmalonyl-CoA; Formyl-CoA; Crotonoyl-CoA; Pentanoyl-CoA; (R,R)-Tartaric acid; Dihydroxyfumarate; 2-Phosphoglycolate; 4-Hydroxy-2-oxoglutarate; 2-Hydroxy-3-oxopropanoate; D-Ribulose 1,5-bisphosphate; (R)-Methylmalonyl-CoA; Ethylene glycol; Mesaconate; 3-Ethylmalate; 3-Oxalomalate; 3-Propylmalate; Formyl phosphate; 2-Hydroxy-3-oxoadipate; 2-Hydroxy-3-oxosuccinate; trans-2,3-Epoxysuccinate; (R)-3-Hydroxybutanoyl-CoA; L-threo-3-Methylaspartate; L-Malyl-CoA; L-erythro-3-Methylmalyl-CoA; 2-Methylfumaryl-CoA; N-Formylderivatives; (2S)-Ethylmalonyl-CoA; (2S)-Methylsuccinyl-CoA; (2R)-Ethylmalonyl-CoA; D-Ribulose 1-phosphate

Modules complete in this genome
- Glycine cleavage system (M00621)

Related pathways
- Glycolysis / Gluconeogenesis; Citrate cycle (TCA cycle); Pentose phosphate pathway; Ascorbate and aldarate metabolism; Fatty acid degradation; Purine metabolism; Alanine, aspartate and glutamate metabolism; Glycine, serine and threonine metabolism; Pyruvate metabolism; Vitamin B6 metabolism; Nitrogen metabolism
